Organism: Calamus simplicifolius
Source: MapMan bin assignment (PLAZA 5.0)

Lactoyl-glutathione lyase (13):
CALSI_Maker00010489, CALSI_Maker00015443, CALSI_Maker00029627, CALSI_Maker00032606, CALSI_Maker00033096, CALSI_Maker00040348, CALSI_Maker00041822, CALSI_Maker00046280, CALSI_Maker00046284, CALSI_Maker00046290, CALSI_Maker00048053, CALSI_Maker00051075, CALSI_Maker00051119

Hydroxy-acyl-glutathione hydrolase (3):
CALSI_Maker00027647, CALSI_Maker00029591, CALSI_Maker00041281

Glutathione-independent glyoxalase (1):
CALSI_Maker00021898

MapMan bin: Cellular respiration > glycolysis > methylglyoxal degradation
Identifier: 2.1.2
Parent bin: Cellular respiration > glycolysis
Child terms with annotated genes: Cellular respiration > glycolysis > methylglyoxal degradation > lactoyl-glutathione lyase (GLX1) (13); Cellular respiration > glycolysis > methylglyoxal degradation > hydroxy-acyl-glutathione hydrolase (GLX2) (3); Cellular respiration > glycolysis > methylglyoxal degradation > glutathione-independent glyoxalase (GLY-III) (1)
